Lipid metabolism > lipid droplet-associated activities > lipid droplet structural protein (OLEOSIN/OLO)
Saccharum spontaneum, MapMan bin assignment (PLAZA 5.0)

Identifier: 5.9.2
Parent bin: Lipid metabolism > lipid droplet-associated activities

Genes assigned to this bin (9):
Sspon.01G0056570-1C, Sspon.01G0056570-2D, Sspon.03G0032100-1B, Sspon.03G0032100-2C, Sspon.05G0005940-1A, Sspon.05G0005940-2C, Sspon.07G0001540-1A, Sspon.07G0001540-2B, Sspon.07G0001540-3C
